Thiamine metabolism in Anabaena variabilis (strain ATCC 29413 / PCC 7937)
Subsystem of Path2Models BMID000000140898, a genome-scale metabolic model of Anabaena variabilis (strain ATCC 29413 / PCC 7937). It holds 11 reactions and 17 genes.
The model assigns no subsystems; reactions are grouped by the KEGG pathway of their KEGG reaction, so a group may be only a fragment of its pathway. Arrows are two-way because the pipeline did not curate directions.

1. Thiamin hydrolase (MNXR59331_i), EC 3.5.99.2
   H2O + Thiamine <=> H(+) + 4-amino-5-hydroxymethyl-2-methylpyrimidine + 5-(2-hydroxyethyl)-4-methylthiazole  (intracellular)
   Genes: Ava_0021

2. R03472 (MNXR15334_i)
   4-amino-5-hydroxymethyl-2-methylpyrimidine <=> 5-amino-1-(5-phosphonato-D-ribosyl)imidazol-3-ium  (intracellular)
   Genes: Ava_0357

3. ATP:4-amino-5-hydroxymethyl-2-methylpyrimidine 5-phosphotransferase (MNXR2985_i), EC 2.7.1.49
   H(+) + ADP + 4-amino-2-methyl-5-phosphonatomethylpyrimidine(2-) <=> ATP + 4-amino-5-hydroxymethyl-2-methylpyrimidine  (intracellular)
   Genes: Ava_3519 or MetaCyc_GCY3_3565_MONOMER

4. ATP:4-methyl-5-(2-hydroxyethyl)-thiazole 2-phosphotransferase (MNXR2946_i), EC 2.7.1.50
   H(+) + ADP + 4-methyl-5-(2-phosphonatooxyethyl)thiazole(2-) <=> ATP + 5-(2-hydroxyethyl)-4-methylthiazole  (intracellular)
   Genes: MetaCyc_GCY3_5112_MONOMER

5. L-cysteine:[ThiI] sulfurtransferase (MNXR48815_i), EC 2.8.1.7
   L-cysteine zwitterion + [Enzyme]-cysteine <=> L-alanine zwitterion + [Enzyme]-S-sulfanylcysteine  (intracellular)
   Genes: Ava_0427 or Ava_0437 or Ava_3914 or Ava_4245 or Ava_4856 or Ava_B0304

6. ATP:4-amino-2-methyl-5-phosphomethylpyrimidine phosphotransferase (MNXR55840_i), EC 2.7.4.7
   2-Methyl-4-amino-5-hydroxymethylpyrimidine diphosphate + ADP <=> ATP + 4-amino-2-methyl-5-phosphonatomethylpyrimidine(2-)  (intracellular)
   Genes: Ava_3519 or MetaCyc_GCY3_3565_MONOMER

7. 2-methyl-4-amino-5-hydroxymethylpyrimidine-diphosphate:4-methyl-5-(2-phosphoethyl)-thiazole 2-methyl-4-aminopyridine-5-methenyltransferase (MNXR55960_i), EC 2.5.1.3
   H(+) + 2-Methyl-4-amino-5-hydroxymethylpyrimidine diphosphate + 4-methyl-5-(2-phosphonatooxyethyl)thiazole(2-) <=> diphosphate(3-) + thiamine(1+) monophosphate(2-)  (intracellular)
   Genes: Ava_5047 or MetaCyc_GCY3_5112_MONOMER

8. ATP:thiamin-phosphate phosphotransferase (MNXR55959_i), EC 2.7.4.16
   ATP + thiamine(1+) monophosphate(2-) <=> ADP + Thiamine diphosphate  (intracellular)
   Genes: Ava_2317 or MetaCyc_GCY3_2344_MONOMER or MetaCyc_GCY3_4666_MONOMER

9. Thiamin diphosphate phosphohydrolase (MNXR55934_i), EC 3.6.1.15
   H2O + Thiamine diphosphate <=> H(+) + thiamine(1+) monophosphate(2-) + phosphate  (intracellular)
   Genes: Ava_2317

10. 1-Deoxy-D-xylulose-5-phosphate pyruvate-lyase (carboxylating) (MNXR1819_i), EC 2.2.1.7
   H(+) + pyruvate + D-glyceraldehyde 3-phosphate <=> CO(2) + 1-deoxy-D-xylulose 5-phosphate(2-)  (intracellular)
   Genes: Ava_4532 or MetaCyc_GCY3_4592_MONOMER

11. 2-(2-carboxy-4-methylthiazol-5-yl)ethyl phosphate isomerase (MNXR19154_i), EC 5.3.99.10
   2-(2-carboxy-4-methylthiazol-5-yl)ethyl phosphate <=> (R,Z)- 2-(2-carboxy-4-methylthiazol-5(2H)-ylidene)ethyl phosphate  (intracellular)